One subsystem of EMBL GEMs Methylobacterium aquaticum MA 22A, a genome-scale metabolic model of Methylobacterium aquaticum MA 22A: 7 reactions and 7 genes.
The model file names no subsystems; reactions are grouped by the subsystem or pathway that their identifiers have in BiGG, VMH, KEGG or MetaCyc, so a group may be only a fragment of its pathway.

1. 3-hydroxyacyl-CoA dehydratase (3-hydroxyisobutyryl-CoA) (mitochondria), EC 4.2.1.17
   H2O + 2-Methylprop-2-enoyl-CoA -> (S)-3-Hydroxyisobutyryl-CoA  (cytosol)

2. 2 Methylprop 2 enoyl CoA  2 Methylbut 2 enoyl CoA, EC 4.2.1.17
   H2O + Trans-2-Methylbut-2-enoyl-CoA <-> (S)-3-Hydroxy-2-methylbutyryl-CoA  (cytosol)
   Genes: WP_060845307.1 or WP_060846496.1

3. 3 hydroxyacyl CoA dehydrogenase  2 Methylacetoacetyl CoA, EC 1.1.1.35
   NAD+ + (S)-3-Hydroxy-2-methylbutyryl-CoA <-> H+ + NADH + 2-Methyl-3-acetoacetyl-CoA  (cytosol)

4. 2-Methylacetyl-CoA thiolase, EC 2.3.1.9
   CoA + 2-Methyl-3-acetoacetyl-CoA -> Acetyl-CoA + Propanoyl-CoA  (cytosol)
   Genes: WP_060850687.1

5. 2-oxoisovalerate dehydrogenase (acylating; 4-methyl-2-oxopentaoate), EC 1.2.1.25
   4-Methyl-2-oxopentanoate + CoA + NAD+ -> CO2 + NADH + Isovaleryl-CoA  (cytosol)
   Genes: WP_060847922.1 and WP_060847923.1 and WP_060847924.1 and WP_060847925.1

6. 2-oxoisovalerate dehydrogenase (acylating; 3-methyl-2-oxobutanoate), EC 1.2.1.25
   3-Methyl-2-oxobutanoate + CoA + NAD+ -> CO2 + NADH + Isobutyryl-CoA  (cytosol)
   Genes: WP_060847922.1 and WP_060847923.1 and WP_060847924.1 and WP_060847925.1

7. 2-oxoisovalerate dehydrogenase (acylating; 3-methyl-2-oxopentanoate), EC 1.2.1.25
   (S)-3-Methyl-2-oxopentanoate + CoA + NAD+ -> CO2 + NADH + 2-Methylbutanoyl-CoA  (cytosol)
   Genes: WP_060847922.1 and WP_060847923.1 and WP_060847924.1 and WP_060847925.1

Subsystem: Valine, leucine and isoleucine degradation